Organism: Physcomitrium patens
Source: MapMan bin assignment (MapMan store resource 542)

CAK kinase module (6):
pp3c7_18190v3.1, pp3c27_2950v3.1, pp3c14_5110v3.1, pp3c1_19220v3.1, pp3c5_10610v3.1, pp3c2_15020v3.1

Core module (7):
pp3c10_16570v3.1, pp3c24_6530v3.1, pp3c2_3680v3.1, pp3c26_14480v3.1, pp3c6_13890v3.1, pp3c3_5470v3.1, pp3c1_34050v3.1

MapMan bin: DNA damage response > nucleotide excision repair (NER) > multi-functional TFIIh complex
Identifier: 14.6.3
Parent bin: DNA damage response > nucleotide excision repair (NER)
Child terms with annotated genes: DNA damage response > nucleotide excision repair (NER) > multi-functional TFIIh complex > CAK kinase module (6); DNA damage response > nucleotide excision repair (NER) > multi-functional TFIIh complex > core module (7)
